IGLV4-69: predicted functional interactions
Reactome functional interaction network. Organism: Homo sapiens.

IGLV4-69 has a predicted functional interaction (classifier score) with CD79A (0.95), FCRL5 (0.98), IGHJ1 (0.91), IGHM (0.98), IGHV1-18 (1.00), IGHV1-24 (1.00), IGHV1-3 (0.98), IGHV1-45 (0.96), IGHV1-58 (0.97), IGHV1-69D (0.98), IGHV2-26 (1.00), IGHV3-15 (1.00), IGHV3-20 (1.00), IGHV3-21 (1.00), IGHV3-43 (0.99), IGHV3-49 (1.00), IGHV3-64 (0.97), IGHV3-66 (1.00), IGHV3-72 (1.00), IGHV3-73 (1.00), IGHV3-74 (1.00), IGHV4-28 (1.00), IGHV4-31 (1.00), IGHV4-4 (0.98), IGHV4-61 (1.00), IGHV5-51 (1.00), IGHV6-1 (0.99), IGKV1-13 (0.89), IGKV1-27 (1.00), IGKV1-6 (1.00), IGKV1-8 (1.00), IGKV1-9 (1.00), IGKV1D-13 (0.90), IGKV1D-17 (0.94), IGKV1D-33 (0.97), IGKV1D-39 (0.98), IGKV1D-43 (0.92), IGKV1D-8 (0.99), IGKV2-24 (1.00), IGKV2-28 (0.98), IGKV2D-29 (0.98), IGKV3D-11 (1.00), IGKV3D-15 (1.00), IGKV3D-7 (0.89), IGKV6-21 (0.98), IGKV6D-21 (0.93), IGLV3-10 (0.99), IGLV3-9 (1.00), IGLV9-49 (0.96), LAX1 (0.89), TNFRSF17 (0.91).